L-alanine degradation via dehydrogenase pathway in Hymenobacter daecheongensis DSM 21074

Class: Amino-acid degradation. Proteins placed by automatic annotation (unreviewed entries).

Sub-pathway: NH(3) and pyruvate from L-alanine
Step 1 of 1: alanine dehydrogenase (EC 1.4.1.1). Genes: SAMN02745146_1807 (A0A1M6ETJ6)
  L-alanine + NAD(+) + H2O = pyruvate + NH4(+) + NADH + H(+) [RHEA:18405]
